# Methane metabolism - Herbaspirillum huttiense
KEGG pathway hhf00680
Organism: Herbaspirillum huttiense (Prokaryotes > Bacteria > Betaproteobacteria > Herbaspirillum)
The steps and any description are KEGG's general ones. This genome's genes are matched to them by orthology.
Only part of this genome's gene assignments is listed here.
Class: Metabolism > Energy metabolism

[Serine biosynthesis, glycerate-3P => serine (module M00020, complete in this genome)]
1) 3-Phospho-D-glycerate => 3-Phosphonooxypyruvate. 3-Phospho-D-glycerate + NAD+ <=> 3-Phosphonooxypyruvate + NADH + H+ (R01513, EC 1.1.1.95). Catalysed by D-3-phosphoglycerate dehydrogenase / 2-oxoglutarate reductase: E2K99_22255, E2K99_23445.
2) 3-Phosphonooxypyruvate => O-Phospho-L-serine. O-Phospho-L-serine + 2-Oxoglutarate <=> 3-Phosphonooxypyruvate + L-Glutamate (R04173, EC 2.6.1.52). Catalysed by phosphoserine aminotransferase: serC (E2K99_18795).
3) O-Phospho-L-serine => L-Serine. O-Phospho-L-serine + H2O <=> L-Serine + Orthophosphate (R00582, EC 3.1.3.3). Catalysed by phosphoserine phosphatase: serB (E2K99_15530).

[Formaldehyde assimilation, xylulose monophosphate pathway (module M00344, partly present)]
1) Formaldehyde => Glycerone. Reaction R01440.
2) Glycerone => Glycerone phosphate. Reaction R01011.
3) Glycerone phosphate <=> D-Fructose 1,6-bisphosphate. D-Fructose 1,6-bisphosphate <=> Glycerone phosphate + D-Glyceraldehyde 3-phosphate (R01068, EC 4.1.2.13). Catalysed by fructose-bisphosphate aldolase, class II: E2K99_03700.
4) D-Fructose 1,6-bisphosphate => D-Fructose 6-phosphate. D-Fructose 1,6-bisphosphate + H2O <=> D-Fructose 6-phosphate + Orthophosphate (R00762, EC 3.1.3.11). Catalysed by fructose-1,6-bisphosphatase I: E2K99_18070.

[Further reactions]
- Glycine => L-Serine. 5,10-Methylenetetrahydrofolate + Glycine + H2O <=> Tetrahydrofolate + L-Serine (R00945, EC 2.1.2.1). Catalysed by glycine hydroxymethyltransferase: E2K99_05965.
- 2-Phospho-D-glycerate <=> Phosphoenolpyruvate. 2-Phospho-D-glycerate <=> Phosphoenolpyruvate + H2O (R00658, EC 4.2.1.11). Catalysed by enolase 1/2/3: E2K99_14525.
- Phosphoenolpyruvate => Oxaloacetate. Orthophosphate + Oxaloacetate <=> H2O + Phosphoenolpyruvate + CO2 (R00345, EC 4.1.1.31). Catalysed by phosphoenolpyruvate carboxylase: E2K99_14985.
- Oxaloacetate => (S)-Malate. (S)-Malate + NAD+ <=> Oxaloacetate + NADH + H+ (R00342, EC 1.1.1.37). Catalysed by malate dehydrogenase: E2K99_15310.
- Acetate <=> Acetyl phosphate. ATP + Acetate <=> ADP + Acetyl phosphate (R00315, EC 2.7.2.1). Catalysed by acetate kinase: E2K99_01405.
- Acetyl phosphate <=> Acetyl-CoA. Acetyl-CoA + Orthophosphate <=> CoA + Acetyl phosphate (R00230, EC 2.3.1.8). Catalysed by phosphate acetyltransferase: E2K99_01400.
- Acetate <=> Acetyl-CoA. ATP + Acetate + CoA <=> AMP + Diphosphate + Acetyl-CoA (R00235, EC 6.2.1.1). Catalysed by acetyl-CoA synthetase: E2K99_00075, acs (E2K99_07815).
- (2R)-3-Sulfolactate => 3-Sulfopyruvate. (2R)-3-Sulfolactate + NAD+ <=> 3-Sulfopyruvate + NADH + H+ (R07136, EC 1.1.1.37). Catalysed by malate dehydrogenase: E2K99_15310.
- L-Serine => 5,10-Methylenetetrahydromethanopterin. L-Serine + 5,6,7,8-Tetrahydromethanopterin <=> 5,10-Methylenetetrahydromethanopterin + Glycine + H2O (R09099, EC 2.1.2.1). Catalysed by glycine hydroxymethyltransferase: E2K99_05965.
- 2-Phospho-D-glycerate <=> 3-Phospho-D-glycerate (R01518, EC 5.4.2.11). Catalysed by 2,3-bisphosphoglycerate-dependent phosphoglycerate mutase: gpmA (E2K99_01075); 2,3-bisphosphoglycerate-dependent phosphoglycerate mutase: E2K99_02325.
- Formate => CO2. Formate + NAD+ <=> H+ + CO2 + NADH (R00519, EC 1.17.1.9). Catalysed by formate dehydrogenase major subunit: E2K99_07450; formate dehydrogenase iron-sulfur subunit: E2K99_07445; formate dehydrogenase subunit delta: E2K99_07460; formate dehydrogenase subunit gamma: E2K99_07440.
- Pyruvate => Phosphoenolpyruvate. ATP + Pyruvate + H2O <=> AMP + Phosphoenolpyruvate + Orthophosphate (R00199, EC 2.7.9.2). Catalysed by pyruvate, water dikinase: ppsA (E2K99_11465).
- S-(Hydroxymethyl)glutathione => S-Formylglutathione. S-(Hydroxymethyl)glutathione + NAD+ <=> S-Formylglutathione + NADH + H+ (R06983, EC 1.1.1.284). Catalysed by S-(hydroxymethyl)glutathione dehydrogenase / alcohol dehydrogenase: E2K99_14430.
- S-Formylglutathione => Formate. S-Formylglutathione + H2O <=> Formate + Glutathione (R00527, EC 3.1.2.12). Catalysed by S-formylglutathione hydrolase: fghA (E2K99_14425).

[Modules complete in this genome]
- Serine biosynthesis, glycerate-3P => serine (M00020)
